# Biosynthesis of siderophore group nonribosomal peptides - Streptomyces endophytica
KEGG pathway seng01053
Organism: Streptomyces endophytica (Prokaryotes > Bacteria > Actinomycetota > Streptomyces)
Genes are placed on KEGG's reference pathway by orthology. The organism may not use every step.
Class: Metabolism > Metabolism of terpenoids and polyketides

Reactions:
  (2S,3S)-2,3-Dihydro-2,3-dihydroxybenzoate => 2,3-Dihydroxybenzoate. (2S,3S)-2,3-Dihydro-2,3-dihydroxybenzoate + NAD+ <=> 2,3-Dihydroxybenzoate + NADH + H+ (R01505, EC 1.3.1.28). Catalysed by 2,3-dihydro-2,3-dihydroxybenzoate dehydrogenase: OJ254_01955.
  2,3-Dihydroxybenzoate => Enterochelin. 6 ATP + 3 2,3-Dihydroxybenzoate + 3 L-Serine <=> Enterochelin + 6 AMP + 6 Diphosphate (R07644, EC 6.3.2.14). Catalysed by enterobactin synthetase component D / holo-[acyl-carrier protein] synthase: OJ254_29890; L-serine---[L-seryl-carrier protein] ligase: OJ254_21300.
